Organism: Citrus clementina
Source: MapMan bin assignment (PLAZA 5.0)

Plastocyanin copper-protein (1):
LOC18043060

Cytochrome hemoprotein (1):
LOC18051702

MapMan bin: Photosynthesis > photophosphorylation > Cytb6/f to PS-I electron carriers
Identifier: 1.1.3
Parent bin: Photosynthesis > photophosphorylation
Child terms with annotated genes: Photosynthesis > photophosphorylation > Cytb6/f to PS-I electron carriers > plastocyanin copper-protein (PetE) (1); Photosynthesis > photophosphorylation > Cytb6/f to PS-I electron carriers > cytochrome hemoprotein (Cytc6a) (1)
